ethanol degradation II

Organism: Zea mays P39
Source: MaizeGDB_E2P2_P39 E2P2 pathway table (computationally predicted pathway/genome database)

Reaction steps:
1. ethanol + NAD+ <=> acetaldehyde + NADH + H+ (EC 1.1.1.1; ALCOHOL-DEHYDROG-RXN)
   enzyme: alcohol dehydrogenase, encoded by Zm00040ab007390, Zm00040ab028370, Zm00040ab028390, Zm00040ab060080, Zm00040ab179460, Zm00040ab198100, Zm00040ab276030
2. acetaldehyde + H2O + NAD+ => acetate + NADH + 2 H+ (EC 1.2.1.3; RXN66-3)
   enzyme: aldehyde dehydrogenase (NAD(+)), encoded by Zm00040ab176680, Zm00040ab202620, Zm00040ab288610, Zm00040ab352700, Zm00040ab380960, Zm00040ab404480
3. coenzyme A + acetate + ATP <=> acetyl-CoA + diphosphate + AMP (EC 6.2.1.1; ACETATE--COA-LIGASE-RXN)
   enzyme: acetate--CoA ligase, encoded by Zm00040ab015450, Zm00040ab065030, Zm00040ab090200, Zm00040ab259070, Zm00040ab315430, Zm00040ab332050, Zm00040ab421160

Genes (20): Zm00040ab007390, Zm00040ab028370, Zm00040ab028390, Zm00040ab060080, Zm00040ab179460, Zm00040ab198100, Zm00040ab276030, Zm00040ab176680, Zm00040ab202620, Zm00040ab288610, Zm00040ab352700, Zm00040ab380960, Zm00040ab404480, Zm00040ab015450, Zm00040ab065030, Zm00040ab090200, Zm00040ab259070, Zm00040ab315430, Zm00040ab332050, Zm00040ab421160

Identifier: PWY66-21
Pathway class: Ethanol Degradation
Evidence in the reference record: computational

Summary (from the reference record of this pathway):
Trees, unlike herbaceous and lower plants, seem to have constitutively high levels of alcohol dehydrogenase activity in their leaves. Ethanol, the substrate for this enzyme, has been detected in the xylem sap of poplar [PMID 16666209], and ethanol levels in the transpiration stream may rise after fermentation occurs in flooded roots. Trees may use alcohol dehydrogenase-dependent oxidative ethanol degradation to recover the carbon and energy that are invested in ethanol production [PMID 12231807]. There is good evidence for the existence of this pathway in poplar. First of all, when radiolabeled ethanol is applied to exised leaves, labeled acetate is produced [PMID 12231807]. This could be achieved using alcohol dehydrogenase (depicted in this pathway) or catalase as shown in ethanol degradation IV. Alcohol dehydrogenase activity can be detected in poplar leaves, stems, and roots [PMID 16665586, 16666209], indicating that this version of the pathway is likely to exist. In humans, this ethanol degradation pathway begins with conversion of ethanol to acetaldehyde by cytosolic alcohol dehydrogenase. The resulting acetaldehyde passes into the mitochondrial compartment where it is converted to acetate (by mitochondrial aldehyde dehydrogenase).. Plants have both cytosolic and mitochondrial aldehyde dehydrogenases [PMID 16656475] and it is not clear what subcellular movements of intermediate compounds occur in poplar. Experimental support for the last step in this pathway has also been obtained. Labeled TCA cycle intermediates can be identified during ethanol feeding experiments, which is consistent with the labeled acetate being converted to acetyl-CoA and then fed into primary metabolism [PMID 12231807]. Four distinct human ethanol degradation pathways have been described - three oxidative pathways and one nonoxidative pathway (see MetaCyc). The exact set of ethanol degradation mechanisms present in poplar trees have not yet been determined.
